Carbapenem biosynthesis - Streptomyces angustmyceticus
KEGG pathway sanu00332
Organism: Streptomyces angustmyceticus (Prokaryotes > Bacteria > Actinomycetota > Streptomyces)
The steps and any description are KEGG's general ones. This genome's genes are matched to them by orthology.
Class: Metabolism > Biosynthesis of other secondary metabolites

Carbapenems are broad-spectrum beta-lactam antibiotics, which are often considered as the antibiotics of last resort. A naturally occurring carbapenem, thienamycin, was first discovered in Streptomyces cattleya. This diagram shows how a simple carbapenem, carbapenem-3-carboxylate, is synthesized from malonyl-CoA and pyrroline-5-carboxylate. For structurally complex carbapenems, such as thienamycin, olivanic acid, epi-thienamycin and carbapenems of the OA-6129 group, uncertainty remains about the mechanism and timing for the inversion of the C-5 carbapenam bridgehead, the desaturation of the C-2/C-3 bond and the attachment of the C-2 and C-6 side chains.

## Reactions
  L-Glutamate => L-Glutamyl 5-phosphate. ATP + L-Glutamate <=> ADP + L-Glutamyl 5-phosphate (R00239, EC 2.7.2.11). Catalysed by glutamate 5-kinase: proB (K7396_24050).
  L-Glutamyl 5-phosphate => L-Glutamate 5-semialdehyde. L-Glutamate 5-semialdehyde + Orthophosphate + NADP+ <=> L-Glutamyl 5-phosphate + NADPH + H+ (R03313, EC 1.2.1.41). Catalysed by glutamate-5-semialdehyde dehydrogenase: K7396_24060.
  OA-6129 C => Deacetylepithienamycin F. OA-6129 C + H2O <=> Deacetylepithienamycin F + Pantothenate (R10752, EC 3.5.1.-). Catalysed by putative pantetheine hydrolase: K7396_21145.
  C23073 => 8-Dehydroxythienamycin. C23073 + H2O <=> 8-Dehydroxythienamycin + Pantothenate (R13547). Catalysed by putative pantetheine hydrolase: K7396_21145.
